LPS lipid A biosynthesis in Roseovarius litoreus

Class: Bacterial outer membrane biogenesis. Proteins placed by automatic annotation (unreviewed entries).

Member: glucosamine-1-phosphate N-acetyltransferase (EC 2.3.1.157); UDP-N-acetylglucosamine diphosphorylase (EC 2.7.7.23). Genes: glmU (SAMN05443432_102157, A0A1M7CH77)
  alpha-D-glucosamine 1-phosphate + acetyl-CoA = N-acetyl-alpha-D-glucosamine 1-phosphate + CoA + H(+) [RHEA:13725]
  N-acetyl-alpha-D-glucosamine 1-phosphate + UTP + H(+) = UDP-N-acetyl-alpha-D-glucosamine + diphosphate [RHEA:13509]
Member: UDP-3-O-(3-hydroxymyristoyl)glucosamine N-acyltransferase (EC 2.3.1.191). Genes: lpxD (SAMN05443432_105218, A0A1M7H1F0)
  a UDP-3-O-[(3R)-3-hydroxyacyl]-alpha-D-glucosamine + a (3R)-hydroxyacyl-[ACP] = a UDP-2-N,3-O-bis[(3R)-3-hydroxyacyl]-alpha-D-glucosamine + holo-[ACP] + H(+) [RHEA:53836]
